# Pik3r3
Organism: Mus musculus (translated from human by orthology)
Identifier: Q64143
Protein name: Phosphatidylinositol 3-kinase regulatory subunit gamma

Regulation collected from pathway and interaction resources:
Irs1 activates Pik3r3 [ACSN, HPRD, IntAct, Lit-BM-17, Wang; PMID 10826997, 12175651, 12444011, 12767520, 16931767, 19030972, 21540285, 10417350, 7542745, 9415396, 25814554]
Egfr (Epidermal growth factor receptor) activates Pik3r3 [ACSN, DOMINO, HINT, IntAct, Lit-BM-17, PhosphoPoint, SPIKE, Wang; PMID 17496910, 16273093, 22973453, 24658140, 25402006, 25241761, 31980649]
Igf1r activates Pik3r3 [ACSN, HINT, HPRD, Lit-BM-17, PhosphoPoint, SIGNOR, Wang; PMID 17496910, 17360667, 9415396, 9524259, 25241761]
Erbb3 (Receptor tyrosine-protein kinase erbB-3) activates Pik3r3 [ACSN, DOMINO, HINT, Lit-BM-17, PhosphoPoint, SPIKE, Wang; PMID 17496910, 16273093, 22973453, 24189400]
Cbl (E3 ubiquitin-protein ligase CBL) activates Pik3r3 [ACSN, Lit-BM-17, Wang; PMID 10514377, 17635922, 25814554]
Erbb2 (Receptor tyrosine-protein kinase erbB-2) activates Pik3r3 [ACSN, DOMINO, HINT, PhosphoPoint, SPIKE, Wang; PMID 17496910, 16273093, 22973453]
Insr (Insulin receptor) acts on Pik3r3 [HPRD, Kinexus, PhosphoPoint, PhosphoSite, SIGNOR, iPTMnet, phosphoELM; PMID 9524259, 18083107, 7542745]
Pdgfrb (Platelet-derived growth factor receptor beta) activates Pik3r3 [ACSN, HPRD, PhosphoPoint, SPIKE, Wang; PMID 17496910, 11172806, 16189514]
Cblb (E3 ubiquitin-protein ligase CBL-B) activates Pik3r3 [ACSN, Wang; PMID 10514377, 17635922]
Cblc (E3 ubiquitin-protein ligase CBL-C) activates Pik3r3 [ACSN, Wang; PMID 10514377, 17635922]
Crk activates Pik3r3 [IntAct, Lit-BM-17, Wang; PMID 25814554, 19380743]
Ptk2 (Focal adhesion kinase 1) activates Pik3r3 [HINT, IntAct, Lit-BM-17, Wang; PMID 22402981, 25814554]
Src (Proto-oncogene tyrosine-protein kinase Src) activates Pik3r3 [HINT, IntAct, Lit-BM-17, Wang; PMID 22402981, 25814554]
A0A0R4J0A4 activates Pik3r3 [ACSN, Wang; PMID 17496910]
Alk (ALK tyrosine kinase receptor) activates Pik3r3 [SIGNOR; PMID 27322022]
Axl (Tyrosine-protein kinase receptor UFO) acts on Pik3r3 [HPRD, InnateDB, PhosphoPoint; PMID 12470648]
Cd19 (B-lymphocyte antigen CD19) activates Pik3r3 [SPIKE, Wang; PMID 17145710]
Egf (Pro-epidermal growth factor) activates Pik3r3 [ACSN, Wang; PMID 17496910]
Erbb4 (Receptor tyrosine-protein kinase erbB-4) activates Pik3r3 [ACSN, Wang; PMID 17496910]
Fgfr1 (Fibroblast growth factor receptor 1) activates Pik3r3 [ACSN, Wang; PMID 17496910]
Fgfr2 activates Pik3r3 [ACSN, Wang; PMID 17496910]
Flt3 activates Pik3r3 [ACSN, Wang; PMID 17496910]
Flt4 (Vascular endothelial growth factor receptor 3) activates Pik3r3 [ACSN, Wang; PMID 17496910]
Gab1 activates Pik3r3 [CancerCellMap, NetPath, Wang; PMID 8596638]
Hbegf (Proheparin-binding EGF-like growth factor) activates Pik3r3 [ACSN, Wang; PMID 17496910]
Hck (Tyrosine-protein kinase HCK) activates Pik3r3 [Lit-BM-17, Wang; PMID 25814554]
Hras (GTPase HRas) activates Pik3r3 [ACSN, Wang; PMID 9069260]
Irs2 (Insulin receptor substrate 2) activates Pik3r3 [HPRD, Wang; PMID 10417350]
Irs4 (Insulin receptor substrate 4) activates Pik3r3 [HINT, Wang; PMID 33961781]
Kit (Mast/stem cell growth factor receptor Kit) activates Pik3r3 [ACSN, Wang; PMID 17496910]
Met activates Pik3r3 [ACSN, Wang; PMID 17496910]
Pdgfra (Platelet-derived growth factor receptor alpha) activates Pik3r3 [ACSN, Wang; PMID 17496910]
Plekhg2 activates Pik3r3 [SIGNOR; PMID 24378532]
Tec acts on Pik3r3 [HPRD, PhosphoPoint; PMID 9178903]
Signalling regulators without a cited paper, each activates Pik3r3: Cd28, Crkl, Csk, Cxcl12, Cxcr4, Fgr, Gab2, Gnai1, Gnai2, Gnai3, Gnb1, Gnb2, Gnb3, Gnb4, Gnb5, Gng10, Gng11, Gng12, Gng13, Gng2, Gng3, Gng4, Gng5, Gng5c, Gng7, Gng8, Gngt1, Gngt2, Hcst, Icos, Insrr, Jak1, Jak2, Jak3, Kdr, Kirrel1, Lyn, Mras, Nphs1, Nrg1, Nrg2, Pgr, Rac2, Rras, Rras2, Syk, Tnfsf10, Tyk2, Zap70 [Wang]
Ar (Androgen receptor) regulates transcription of Pik3r3 [HTRIdb; PMID 20610535]
Srebf1 (Sterol regulatory element-binding protein 1) induces transcription of Pik3r3 [ReMap, TFactS, DoRothEA confidence A; PMID 17452746]
Phosphorylation at Tyr341 by Insr [HPRD, KEA, PhosphoSite, SIGNOR, phosphoELM; PMID 18083107, 7542745]
Binding partners, no direction known: Btk [Lit-BM-17, Wang; PMID 25814554]; Cep19 [HuRI, IntAct; PMID 25814554, 32296183]; Drap1 [HPRD, HuRI, IntAct, SPIKE; PMID 16189514, 31515488, 32296183, 16713569]; Grb2 [HINT, HuRI, IntAct; PMID 21706016, 32296183]; Itgb4 [CancerCellMap, Cui2007, NetPath, Wang; PMID 11733063, 12867433, 7721947, 8143784]; Krt18 [Cui2007, Wang]; Pik3cd [HINT, HuRI, InnateDB, IntAct, NetPath, Wang; PMID 33961781, 9113989, 32296183, 11733063, 8596638]; Pik3r1 [HINT, NetPath; PMID 33961781, 35271311, 11733063, 8596638]; Rb1 [HPRD, SPIKE; PMID 12588990, 16189514]; Socs6 [HINT, Lit-BM-17; PMID 33961781, 25814554, 26186194]